Organism: Corynebacterium pollutisoli. Proteins placed by automatic annotation (unreviewed entries).

Sub-pathway: 2-hydroxy-3-oxobutyl phosphate from D-ribulose 5-phosphate
Step 1 of 1: 3,4-dihydroxy-2-butanone-4-phosphate synthase (EC 4.1.99.12); GTP cyclohydrolase II (EC 3.5.4.25). Genes: ribBA (SAMN06295981_1913, A0A1X7JTR2)
  D-ribulose 5-phosphate = (2S)-2-hydroxy-3-oxobutyl phosphate + formate + H(+) [RHEA:18457]
  GTP + 4 H2O = 2,5-diamino-6-hydroxy-4-(5-phosphoribosylamino)-pyrimidine + formate + 2 phosphate + 3 H(+) [RHEA:23704]

Sub-pathway: 5-amino-6-(D-ribitylamino)uracil from GTP
Step 2 of 4: diaminohydroxyphosphoribosylaminopyrimidine deaminase (EC 3.5.4.26); 5-amino-6-(5-phosphoribosylamino)uracil reductase (EC 1.1.1.193). Genes: SAMN06295981_1915 (A0A1X7JRW2)
  2,5-diamino-6-hydroxy-4-(5-phosphoribosylamino)-pyrimidine + H2O + H(+) = 5-amino-6-(5-phospho-D-ribosylamino)uracil + NH4(+) [RHEA:21868]
  5-amino-6-(5-phospho-D-ribitylamino)uracil + NADP(+) = 5-amino-6-(5-phospho-D-ribosylamino)uracil + NADPH + H(+) [RHEA:17845]

Sub-pathway: riboflavin from 2-hydroxy-3-oxobutyl phosphate and 5-amino-6-(D-ribitylamino)uracil
Step 1 of 2: 6,7-dimethyl-8-ribityllumazine synthase (EC 2.5.1.78). Genes: ribH (SAMN06295981_1912, A0A1X7JSE3)
  (2S)-2-hydroxy-3-oxobutyl phosphate + 5-amino-6-(D-ribitylamino)uracil = 6,7-dimethyl-8-(1-D-ribityl)lumazine + phosphate + 2 H2O + H(+) [RHEA:26152]

Pathway: riboflavin biosynthesis (cofactor biosynthesis) in Corynebacterium pollutisoli.
